# Novobiocin biosynthesis - Spongiibacter nanhainus
KEGG pathway snan00401
Organism: Spongiibacter nanhainus (Prokaryotes > Bacteria > other Gammaproteobacteria > Spongiibacter)
Derived from the reference map by orthology, which does not show that the pathway is active here.
Only part of this genome's gene assignments is listed here.
Class: Metabolism > Biosynthesis of other secondary metabolites

Reactions:
- Prephenate => 3-(4-Hydroxyphenyl)pyruvate. Prephenate + NAD+ <=> 3-(4-Hydroxyphenyl)pyruvate + CO2 + NADH + H+ (R01728, EC 1.3.1.12). Catalysed by cyclohexadieny/prephenate dehydrogenase / 3-phosphoshikimate 1-carboxyvinyltransferase: aroA (I6N98_10620).
